AGORA2 Bradyrhizobium elkanii USDA 76: Exchange/demand reaction
Organism: Bradyrhizobium elkanii USDA 76
163 reactions and 118 genes.

1. Demand for ATP, Cytosolic (DM_atp_c_)
   ATP + H2O → ADP + H+ + phosphate  (cytosol)
   MetaNetX MNXR892

2. DNA replication (dreplication)
   → DNA replication  (cytosol)
   Genes: g.32186.CDS.5356 and g.32186.CDS.2412 and g.32186.CDS.7479 and g.32186.CDS.5582 and unknown genes and g.32186.CDS.2289 and g.32186.CDS.4961 and g.32186.CDS.1933 and g.32186.CDS.6890 and unknown gene and g.32186.CDS.5915 and g.32186.CDS.1175 and g.32186.CDS.1864 and g.32186.CDS.5315 and g.32186.CDS.7919 and (g.32186.CDS.5987 or g.32186.CDS.5128 or g.32186.CDS.1264) and (g.32186.CDS.8687 or g.32186.CDS.3600) and g.32186.CDS.1533 and g.32186.CDS.6018 and g.32186.CDS.5442 and g.32186.CDS.5792 and g.32186.CDS.8521

3. Protein biosynthesis (pbiosynthesis)
   → Protein biosynthesis  (cytosol)
   Genes: g.32186.CDS.1497 and g.32186.CDS.6259 and g.32186.CDS.6459 and g.32186.CDS.6190 and g.32186.CDS.6696 and g.32186.CDS.6669 and (g.32186.CDS.3025 or g.32186.CDS.6643 or g.32186.CDS.25 or g.32186.CDS.389 or g.32186.CDS.5914) and g.32186.CDS.6571 and unknown gene and (g.32186.CDS.56 or g.32186.CDS.521 or g.32186.CDS.7289) and g.32186.CDS.5779 and g.32186.CDS.6123 and g.32186.CDS.2849 and g.32186.CDS.5260 and g.32186.CDS.1920 and g.32186.CDS.5312 and g.32186.CDS.6370 and (g.32186.CDS.3782 or g.32186.CDS.1698) and g.32186.CDS.2782 and g.32186.CDS.1202 and g.32186.CDS.6821 and g.32186.CDS.6086 and g.32186.CDS.4033 and g.32186.CDS.6427 and g.32186.CDS.6592 and g.32186.CDS.6329 and g.32186.CDS.5347 and g.32186.CDS.6163 and g.32186.CDS.400 and g.32186.CDS.6562 and g.32186.CDS.9210 and g.32186.CDS.6489 and g.32186.CDS.7410 and g.32186.CDS.1031 and g.32186.CDS.2353 and g.32186.CDS.6938 and g.32186.CDS.2642 and g.32186.CDS.5531 and g.32186.CDS.5644 and g.32186.CDS.6753 and g.32186.CDS.5993 and unknown gene and g.32186.CDS.6953 and g.32186.CDS.6032 and g.32186.CDS.5940 and g.32186.CDS.6091 and g.32186.CDS.6638 and (g.32186.CDS.4578 or g.32186.CDS.1803) and g.32186.CDS.6165 and g.32186.CDS.1694 and g.32186.CDS.1131 and g.32186.CDS.1901 and g.32186.CDS.6948 and g.32186.CDS.6379 and g.32186.CDS.5548 and g.32186.CDS.1040 and g.32186.CDS.6192 and g.32186.CDS.5823 and g.32186.CDS.1057 and g.32186.CDS.1075 and g.32186.CDS.1217 and g.32186.CDS.5108 and g.32186.CDS.6542 and g.32186.CDS.6719 and g.32186.CDS.6660 and g.32186.CDS.5328 and g.32186.CDS.6099 and g.32186.CDS.5968 and g.32186.CDS.242 and g.32186.CDS.6283 and g.32186.CDS.6460 and (g.32186.CDS.306 or g.32186.CDS.5136) and g.32186.CDS.2561 and g.32186.CDS.1758 and g.32186.CDS.5959 and g.32186.CDS.5035 and g.32186.CDS.6947

4. RNA transcription (rtranscription)
   → RNA transcription  (cytosol)
   Genes: g.32186.CDS.1746 and unknown gene and g.32186.CDS.8059 and unknown gene and g.32186.CDS.6038 and g.32186.CDS.1024 and g.32186.CDS.2159 and g.32186.CDS.6327 and (g.32186.CDS.7239 or g.32186.CDS.2047) and g.32186.CDS.8201 and g.32186.CDS.6689 and unknown gene and g.32186.CDS.6406

Boundary reactions, cytosol, leaves the system: 4-Hydroxy-benzyl alcohol; 5-deoxyribose; S-Adenosyl-4-methylthio-2-oxobutanoate; Biotin; 5-Deoxyadenosine; L-homocysteine; KDO(2)-lipid IV(A) with laurate; [ThiS protein].

Boundary reactions, cytosol, both ways: 4,5-dihydroxy-2,3-pentanedione; Produced biomass; Sulfur; Thiocarboxy-[ThiS protein].

Boundary reactions, extracellular space, both ways: (S)-propane-1,2-diol; meso-2,6-Diaminoheptanedioate; 2-Hydroxyphenylacetate; (3,4-dihydroxyphenyl)acetate; L-dopa; 3-Hydroxyphenylacetate; 3-methyl-2-oxopentanoate; 4-Aminobenzoate; (4-hydroxyphenyl)acetaldehyde; 5-Fluorouracil; 5-hydroxy-L-tryptophan; 7-Aminoclonazepam; L-cysteate(1-); Acetoacetate; N-acetyl-D-glucosamine; Adenosylcobalamin; 2-Oxoglutarate; L-alanine; L-alanyl-L-aspartate; L-alanyl-L-glutamine; L-alanyl-L-glutamate; L-alanylglycine; L-alanyl-L-histidine; L-alanyl-L-leucine; L-alanyl-L-threonine; Allantoin; 7-Amino Nitrozepam; D-Arabinose; L-arabinose; Arbutin; L-aspartate; (R)-3-hydroxybutyrate; Butyrate; butanesulfonate; benzoate; Benzamide; calcium(2+); Cob(I)alamin; Cob(II)alamin; Cadmium; L-cysteinylglycine; Chloramphenicol; Citrate; Chloride; Carbon dioxide; Co2+; cytosine; Cu2+; Clonazepam; Diacetyl; Dopamine; 2-deoxy-D-ribose; ethanesulfonate; 5-Fluorocytosine; Fe2+; Fe3+; D-Fructose; Fumarate; D-Galactose; D-Galactarate; galactitol; D-Glucosamine; D-glucose; D-gluconate; D-glucarate(2-); L-glutamate; Glycyl-L-asparagine; Glycyl-L-aspartate; glycine betaine; Glycerol; Glycerol 3-phosphate; Gly-Cys; Glycyl-L-glutamine; Glycyl-L-glutamate; Glycylleucine; Glycyl-L-methionine; Glycylphenylalanine; Glycylproline; Glycyl-L-tyrosine; proton; Water; hexanesulfonate; Hg2+; L-isoleucine; Isethionic acid; potassium; L-lactate; L-leucine; L-lysine; L-malate; Maltose; Maltohexaose; maltotriose; D-Mannose; D-Methionine; L-methionine; L-methionyl-L-alanine; L-Methionine Sulfoxide; magnesium; Mn2+; D-Mannitol; 3-(n-Morpholino)Propanesulfonic Acid; Menaquinone 8; methanesulfonate; Sodium; Nitrosochloramphenicol; Ammonium; Nitrite; Nitrate; Nitrazepam, Benzalin, Neozepam; O2; octadecanoate (n-C18:0); oxalate(2-); Lead; L-phenylalanine; Protoheme; hydrogenphosphate; Pimelate; Diphosphate; Phenylpropanoate; L-proline; Putrescine; Pyridoxamine; Pyridoxal; Pyridoxine; R406; R788 (Fostamatinib); D-ribose; Riboflavin; L-Rhamnose; Salicin; D-glucitol; sulfate; Spermidine; Serotonin; Succinate; Sucrose; sulfoacetate; Taurine; Thiamin; Trehalose; Tryptamine; thiosulfate(2-); uracil; L-valine; aldehydo-D-xylose; Zinc.

Genes: g.32186.CDS.5356, g.32186.CDS.2412, g.32186.CDS.7479, g.32186.CDS.5582, g.32186.CDS.2289, g.32186.CDS.4961, g.32186.CDS.1933, g.32186.CDS.6890, g.32186.CDS.5915, g.32186.CDS.1175, g.32186.CDS.1864, g.32186.CDS.5315, g.32186.CDS.7919, g.32186.CDS.5987, g.32186.CDS.5128, g.32186.CDS.1264, g.32186.CDS.8687, g.32186.CDS.3600, g.32186.CDS.1533, g.32186.CDS.6018, g.32186.CDS.5442, g.32186.CDS.5792, g.32186.CDS.8521, g.32186.CDS.1497, g.32186.CDS.6259, g.32186.CDS.6459, g.32186.CDS.6190, g.32186.CDS.6696, g.32186.CDS.6669, g.32186.CDS.3025, g.32186.CDS.6643, g.32186.CDS.25, g.32186.CDS.389, g.32186.CDS.5914, g.32186.CDS.6571, g.32186.CDS.56, g.32186.CDS.521, g.32186.CDS.7289, g.32186.CDS.5779, g.32186.CDS.6123, g.32186.CDS.2849, g.32186.CDS.5260, g.32186.CDS.1920, g.32186.CDS.5312, g.32186.CDS.6370, g.32186.CDS.3782, g.32186.CDS.1698, g.32186.CDS.2782, g.32186.CDS.1202, g.32186.CDS.6821, g.32186.CDS.6086, g.32186.CDS.4033, g.32186.CDS.6427, g.32186.CDS.6592, g.32186.CDS.6329, g.32186.CDS.5347, g.32186.CDS.6163, g.32186.CDS.400, g.32186.CDS.6562, g.32186.CDS.9210, g.32186.CDS.6489, g.32186.CDS.7410, g.32186.CDS.1031, g.32186.CDS.2353, g.32186.CDS.6938, g.32186.CDS.2642, g.32186.CDS.5531, g.32186.CDS.5644, g.32186.CDS.6753, g.32186.CDS.5993, g.32186.CDS.6953, g.32186.CDS.6032, g.32186.CDS.5940, g.32186.CDS.6091, g.32186.CDS.6638, g.32186.CDS.4578, g.32186.CDS.1803, g.32186.CDS.6165, g.32186.CDS.1694, g.32186.CDS.1131, g.32186.CDS.1901, g.32186.CDS.6948, g.32186.CDS.6379, g.32186.CDS.5548, g.32186.CDS.1040, g.32186.CDS.6192, g.32186.CDS.5823, g.32186.CDS.1057, g.32186.CDS.1075, g.32186.CDS.1217, g.32186.CDS.5108, g.32186.CDS.6542, g.32186.CDS.6719, g.32186.CDS.6660, g.32186.CDS.5328, g.32186.CDS.6099, g.32186.CDS.5968, g.32186.CDS.242, g.32186.CDS.6283, g.32186.CDS.6460, g.32186.CDS.306, g.32186.CDS.5136, g.32186.CDS.2561, g.32186.CDS.1758, g.32186.CDS.5959, g.32186.CDS.5035, g.32186.CDS.6947, g.32186.CDS.1746, g.32186.CDS.8059, g.32186.CDS.6038, g.32186.CDS.1024, g.32186.CDS.2159, g.32186.CDS.6327, g.32186.CDS.7239, g.32186.CDS.2047, g.32186.CDS.8201, g.32186.CDS.6689, g.32186.CDS.6406